Protein homeostasis > autophagy > phagophore expansion > ATG12-ATG5-ATG16 conjugation system > regulatory factor (ATG16)
Pisum sativum, MapMan bin assignment (PLAZA 5.0)

Identifier: 19.3.3.3.3
Parent bin: Protein homeostasis > autophagy > phagophore expansion > ATG12-ATG5-ATG16 conjugation system

Genes assigned to this bin (2):
- Psat4g062800
- Psat5g117120
